Cell wall organisation > cutin and suberin > alkyl-hydrocinnamate biosynthesis > feruroyl-coenzyme A transferase
Olea europaea, MapMan bin assignment (PLAZA 5.0)

Identifier: 21.9.2.1
Parent bin: Cell wall organisation > cutin and suberin > alkyl-hydrocinnamate biosynthesis

Genes assigned to this bin (3):
- Oeu025415.1
- Oeu023499.1
- Oeu025416.1
